Isoprenoid biosynthesis in Sulfolobus acidocaldarius DSM 639

Genome GCF_000012285.1 (Crenarchaeota); 9 of 18 orthologous groups present.

- GlpA, Glycerol-3-phosphate dehydrogenase (COG0578; EC 1.1.5.3): SACI_RS05330 (WP_011277972.1, 428 aa), SACI_RS09825 (WP_011278830.1, 431 aa)
  a quinone + sn-glycerol 3-phosphate = dihydroxyacetone phosphate + a quinol
- GldA, Glycerol dehydrogenase (COG0371; EC 1.1.1.6): SACI_RS03045 (WP_015385466.1, 351 aa)
  glycerol + NAD(+) = dihydroxyacetone + NADH + H(+)
- PksG, 3-hydroxy-3-methylglutaryl CoA synthase (COG3425; EC 2.3.3.10): SACI_RS06515 (WP_011278199.1, 348 aa)
  acetoacetyl-CoA + acetyl-CoA + H2O = (3S)-3-hydroxy-3-methylglutaryl-CoA + CoA + H(+)
- HMG1, Hydroxymethylglutaryl-CoA reductase (COG1257; EC 1.1.1.34): SACI_RS06500 (WP_011278196.1, 411 aa)
  (R)-mevalonate + 2 NADP(+) + CoA = (3S)-3-hydroxy-3-methylglutaryl-CoA + 2 NADPH + 2 H(+)
- ERG12, Mevalonate kinase (COG1577; EC 2.7.1.36): SACI_RS11440 (WP_011279146.1, 314 aa)
  (R)-mevalonate + ATP = (R)-5-phosphomevalonate + ADP + H(+)
- ERG8, Phosphomevalonate kinase (COG3890; EC 2.7.4.2): SACI_RS05935 (WP_015385582.1, 323 aa)
  (R)-5-phosphomevalonate + ATP = (R)-5-diphosphomevalonate + ADP
- MVD1, Mevalonate pyrophosphate decarboxylase (COG3407; EC 4.1.1.33): SACI_RS05940 (WP_011278093.1, 325 aa)
  (R)-5-diphosphomevalonate + ATP = isopentenyl diphosphate + ADP + CO2 + phosphate
- LldD, Isopentenyl-diphosphate delta-isomerase (COG1304; EC 5.3.3.2): SACI_RS00425 (WP_080504001.1, 367 aa)
  isopentenyl diphosphate = dimethylallyl diphosphate
- IspA, Geranylgeranyl pyrophosphate synthase (COG0142; EC 2.5.1.10): SACI_RS00430 (WP_011277020.1, 330 aa), SACI_RS04750 (WP_011277857.1, 283 aa)
  isopentenyl diphosphate + (2E)-geranyl diphosphate = (2E,6E)-farnesyl diphosphate + diphosphate
Not found in this genome: GpsA (COG0240), DAK1 (COG2376), Idi (COG1443), Dxr (COG0743), IspD (COG1211), IspE (COG1947), IspF (COG0245), IspG (COG0821), IspH (COG0761)
